EMBL GEMs Idiomarina xiamenensis 10 D 4: Fatty acid activation
Organism: Idiomarina xiamenensis 10 D 4
5 reactions and 2 genes.
The model file names no subsystems; reactions are grouped by the subsystem or pathway that their identifiers have in BiGG, VMH, KEGG or MetaCyc, so a group may be only a fragment of its pathway.

1. Fatty acid  CoA ligase  hexadecanoate, EC 6.2.1.3
   ATP + Coenzyme A + Hexadecanoate (n-C16:0) => AMP + Palmitoyl-CoA (n-C16:0CoA) + Diphosphate  (cytosol)
   Genes: WP_008489595.1 or WP_008489727.1

2. Fatty acid  CoA ligase  hexadecenoate
   ATP + Coenzyme A + Hexadecenoate (n-C16:1) => AMP + Hexadecenoyl-CoA (n-C16:1CoA) + Diphosphate  (cytosol)
   Genes: WP_008489595.1 or WP_008489727.1

3. Fatty acid  CoA ligase  octadecanoate, EC 6.2.1.3
   ATP + Coenzyme A + Octadecanoate (n-C18:0) => AMP + Diphosphate + Stearoyl-CoA (n-C18:0CoA)  (cytosol)
   Genes: WP_008489595.1

4. Fatty acid  CoA ligase  octadecenoate
   ATP + Coenzyme A + Octadecenoate (n-C18:1) => AMP + Octadecenoyl-CoA (n-C18:1CoA) + Diphosphate  (cytosol)
   Genes: WP_008489595.1 or WP_008489727.1

5. Fatty-acid--CoA ligase (octanoate), EC 6.2.1.3
   ATP + Coenzyme A + Octanoate (n-C8:0) => AMP + Octanoyl-CoA (n-C8:0CoA) + Diphosphate  (cytosol)
   Genes: WP_008489595.1